Organism: Plectosphaerella cucumerina. Proteins placed by automatic annotation (unreviewed entries).

Sub-pathway: N-acetyl-alpha-D-glucosamine 1-phosphate from alpha-D-glucosamine 6-phosphate (route I)
Step 1 of 2: glucosamine-phosphate N-acetyltransferase (EC 2.3.1.4). Genes: B0T11DRAFT_299678 (A0A8K0T9B2)
  D-glucosamine 6-phosphate + acetyl-CoA = N-acetyl-D-glucosamine 6-phosphate + CoA + H(+) [RHEA:10292]
Step 2 of 2: phosphoacetylglucosamine mutase (EC 5.4.2.3). Genes: B0T11DRAFT_19165 (A0A8K0TVT2)
  N-acetyl-alpha-D-glucosamine 1-phosphate = N-acetyl-D-glucosamine 6-phosphate [RHEA:23804]

Sub-pathway: alpha-D-glucosamine 6-phosphate from D-fructose 6-phosphate
Step 1 of 1: glutamine--fructose-6-phosphate transaminase (isomerizing) (EC 2.6.1.16). Genes: B0T11DRAFT_272588 (A0A8K0TTU6)
  D-fructose 6-phosphate + L-glutamine = D-glucosamine 6-phosphate + L-glutamate [RHEA:13237]

Not placed at a step:
Other members. Genes: B0T11DRAFT_274774 (A0A8K0TMB0)

Pathway: UDP-N-acetyl-alpha-D-glucosamine biosynthesis (nucleotide-sugar biosynthesis) in Plectosphaerella cucumerina.
